Organism: Actibacterium naphthalenivorans. Proteins placed by automatic annotation (unreviewed entries).

Sub-pathway: L-tryptophan from chorismate
Step 1 of 5: anthranilate synthase (EC 4.1.3.27). Genes: trpE (GGR17_003373, A0A840CJ80)
  chorismate + L-glutamine = anthranilate + pyruvate + L-glutamate + H(+) [RHEA:21732]
Step 2 of 5: anthranilate phosphoribosyltransferase (EC 2.4.2.18). Genes: trpD (GGR17_003368, A0A840CFE0)
  N-(5-phospho-beta-D-ribosyl)anthranilate + diphosphate = 5-phospho-alpha-D-ribose 1-diphosphate + anthranilate [RHEA:11768]
Step 3 of 5: phosphoribosylanthranilate isomerase (EC 5.3.1.24). Genes: trpF (GGR17_000695, A0A840C527)
  N-(5-phospho-beta-D-ribosyl)anthranilate = 1-(2-carboxyphenylamino)-1-deoxy-D-ribulose 5-phosphate [RHEA:21540]
Step 4 of 5: indole-3-glycerol-phosphate synthase (EC 4.1.1.48). Genes: trpC (GGR17_003365, A0A840CE62)
  1-(2-carboxyphenylamino)-1-deoxy-D-ribulose 5-phosphate + H(+) = (1S,2R)-1-C-(indol-3-yl)glycerol 3-phosphate + CO2 + H2O [RHEA:23476]
Step 5 of 5: tryptophan synthase (EC 4.2.1.20). Genes: trpB (GGR17_000692, A0A840C4P6), trpA (GGR17_002297, A0A840CG59)
  (1S,2R)-1-C-(indol-3-yl)glycerol 3-phosphate + L-serine = D-glyceraldehyde 3-phosphate + L-tryptophan + H2O [RHEA:10532]

Pathway: L-tryptophan biosynthesis (amino-acid biosynthesis) in Actibacterium naphthalenivorans.
